Organism: Escherichia coli Nissle 1917
Source: ECOL316435-WGSCyc 22.0 (computationally predicted pathway/genome database)

Steps:
1. (S)-(+)-allantoin + H2O => H+ + allantoate (EC 3.5.2.5)
   enzyme: Allantoinase, encoded by GNBM-1626
2. H+ + allantoate + H2O => S-ureidoglycine + ammonia + CO2 (EC 3.5.3.9)
   enzyme: Allantoate amidohydrolase, encoded by GNBM-1630
3. S-ureidoglycine + H2O => H+ + ammonia + S-(-)-ureidoglycolate (EC 3.5.3)
   enzyme: Ureidoglycine aminohydrolase, encoded by GNBM-1629
4. H2O + S-(-)-ureidoglycolate => 2 ammonia + CO2 + glyoxylate (EC 3.5.3.19)
   enzyme: Ureidoglycolate hydrolase, encoded by GNBM-1620

Genes (4): GNBM-1626, GNBM-1630, GNBM-1629, GNBM-1620

This is the pathway allantoin degradation to glyoxylate II

Identifier: PWY-5692
Pathway class: Allantoin Degradation
Sub-pathways: allantoin degradation to ureidoglycolate II (ammonia producing)
Linked pathways: glyoxylate -> glycolate and glyoxylate degradation I -> glycolate and glyoxylate degradation II
Evidence: computational
